# N-Glycan biosynthesis - Cavia porcellus (domestic guinea pig)
KEGG pathway cpoc00510
Organism: Cavia porcellus (domestic guinea pig) (Eukaryotes > Animals > Mammals > Rodents)
Genes are placed on KEGG's reference pathway by orthology. The organism may not use every step.
Class: Metabolism > Glycan biosynthesis and metabolism

N-glycans or asparagine-linked glycans are major constituents of glycoproteins in eukaryotes. N-glycans are covalently attached to asparagine with the consensus sequence of Asn-X-Ser/Thr by an N-glycosidic bond, GlcNAc b1- Asn. Biosynthesis of N-glycans begins on the cytoplasmic face of the ER membrane with the transferase reaction of UDP-GlcNAc and the lipid-like precursor P-Dol (dolichol phosphate) to generate GlcNAc a1- PP-Dol. After sequential addition of monosaccharides by ALG glycosyltransferases, the N-glycan precursor is attached by the OST (oligosaccharyltransferase) complex to the polypeptide chain that is being synthesized and translocated through the ER membrane. The protein-bound N-glycan precursor is subsequently trimmed, extended, and modified in the ER and Golgi by a complex series of reactions catalyzed by membrane-bound glycosidases and glycosyltransferases. N-glycans thus synthesized are classified into three types: high-mannose type, complex type, and hybrid type. Defects in N-glycan biosynthesis lead to a variety of human diseases known as congenital disorders of glycosylation.

N-glycan precursor biosynthesis (module M00055, complete in this genome):
(1) Dolichyl phosphate => N-Acetyl-D-glucosaminyldiphosphodolichol. UDP-N-acetyl-alpha-D-glucosamine + Dolichyl phosphate <=> UMP + N-Acetyl-D-glucosaminyldiphosphodolichol (R05969, EC 2.7.8.15). Catalysed by UDP-N-acetylglucosamine--dolichyl-phosphate N-acetylglucosaminephosphotransferase: Dpagt1 (100720260).
(2) N-Acetyl-D-glucosaminyldiphosphodolichol => N,N'-Chitobiosyldiphosphodolichol. UDP-N-acetyl-D-glucosamine + N-Acetyl-D-glucosaminyldiphosphodolichol <=> UDP + N,N'-Chitobiosyldiphosphodolichol (R05970, EC 2.4.1.141). Catalysed by beta-1,4-N-acetylglucosaminyltransferase: Alg13 (100719771); beta-1,4-N-acetylglucosaminyltransferase: Alg14 (100727075).
(3) N,N'-Chitobiosyldiphosphodolichol => (GlcNAc)2 (Man)1 (PP-Dol)1. GDP-D-mannose + N,N'-Chitobiosyldiphosphodolichol <=> GDP + G00003 (R05972, EC 2.4.1.142). Catalysed by beta-1,4-mannosyltransferase: Alg1 (100723491).
(4) (GlcNAc)2 (Man)1 (PP-Dol)1 => (GlcNAc)2 (Man)2 (PP-Dol)1. GDP-D-mannose + G00003 <=> GDP + G00004 (R05973, EC 2.4.1.132). Catalysed by alpha-1,3/alpha-1,6-mannosyltransferase: Alg2 (100715517).
(5) (GlcNAc)2 (Man)2 (PP-Dol)1 => (GlcNAc)2 (Man)3 (PP-Dol)1. GDP-D-mannose + G00004 <=> GDP + G00005 (R06238, EC 2.4.1.257). Catalysed by alpha-1,3/alpha-1,6-mannosyltransferase: Alg2.
(6) (GlcNAc)2 (Man)3 (PP-Dol)1 => (GlcNAc)2 (Man)4 (PP-Dol)1. G00005 + GDP-D-mannose <=> G10526 + GDP (R06127, EC 2.4.1.131). Catalysed by alpha-1,2-mannosyltransferase: Alg11 (100731328).
(7) (GlcNAc)2 (Man)4 (PP-Dol)1 => (GlcNAc)2 (Man)5 (PP-Dol)1. G10526 + GDP-D-mannose <=> G00006 + GDP (R06128, EC 2.4.1.131). Catalysed by alpha-1,2-mannosyltransferase: Alg11.
(8) (GlcNAc)2 (Man)5 (PP-Dol)1 => (GlcNAc)2 (Man)6 (PP-Dol)1. Dolichyl phosphate D-mannose + G00006 <=> Dolichyl phosphate + G10595 (R06258, EC 2.4.1.258). Catalysed by alpha-1,3-mannosyltransferase: Alg3 (100724786).
(9) (GlcNAc)2 (Man)6 (PP-Dol)1 => (GlcNAc)2 (Man)7 (PP-Dol)1. Dolichyl phosphate D-mannose + G10595 <=> Dolichyl phosphate + G10596 (R06259, EC 2.4.1.259). Catalysed by alpha-1,2-mannosyltransferase: Alg9 (100713205).
(10) (GlcNAc)2 (Man)7 (PP-Dol)1 => (GlcNAc)2 (Man)8 (PP-Dol)1. Dolichyl phosphate D-mannose + G10596 <=> Dolichyl phosphate + G10597 (R06260, EC 2.4.1.260). Catalysed by alpha-1,6-mannosyltransferase: Alg12 (100722302).
(11) (GlcNAc)2 (Man)8 (PP-Dol)1 => (GlcNAc)2 (Man)9 (PP-Dol)1. Dolichyl phosphate D-mannose + G10597 <=> Dolichyl phosphate + G00007 (R06261, EC 2.4.1.261). Catalysed by alpha-1,2-mannosyltransferase: Alg9.
(12) From the substrate of step 1: Dolichyl phosphate => Dolichyl beta-D-glucosyl phosphate. UDP-glucose + Dolichyl phosphate <=> UDP + Dolichyl beta-D-glucosyl phosphate (R01005, EC 2.4.1.117). Catalysed by dolichyl-phosphate beta-glucosyltransferase: Alg5 (100727154).
(13) Dolichyl beta-D-glucosyl phosphate + (GlcNAc)2 (Man)9 (PP-Dol)1 => (Glc)1 (GlcNAc)2 (Man)9 (PP-Dol)1. Dolichyl D-glucosyl phosphate + G00007 <=> Dolichyl phosphate + G10598 (R06262, EC 2.4.1.267). Catalysed by alpha-1,3-glucosyltransferase: Alg6 (100728854).
(14) (Glc)1 (GlcNAc)2 (Man)9 (PP-Dol)1 => (Glc)2 (GlcNAc)2 (Man)9 (PP-Dol)1. Dolichyl D-glucosyl phosphate + G10598 <=> Dolichyl phosphate + G10599 (R06263, EC 2.4.1.265). Catalysed by alpha-1,3-glucosyltransferase: Alg8 (100732933).
(15) (Glc)2 (GlcNAc)2 (Man)9 (PP-Dol)1 => (Glc)3 (GlcNAc)2 (Man)9 (PP-Dol)1. Dolichyl D-glucosyl phosphate + G10599 <=> Dolichyl phosphate + G00008 (R06264, EC 2.4.1.256). Catalysed by alpha-1,2-glucosyltransferase: Alg10 (100727296).

N-glycan biosynthesis, complex type (module M00075, complete in this genome):
(1) (GlcNAc)3 (Man)5 (Asn)1 => (GlcNAc)3 (Man)3 (Asn)1. G00013 + 2 H2O <=> G00014 + 2 alpha-D-Mannose (R05984, EC 3.2.1.114). Catalysed by alpha-mannosidase II: Man2a1 (100722220), Man2a2 (100734282).
(2) (GlcNAc)3 (Man)3 (Asn)1 => (GlcNAc)4 (Man)3 (Asn)1. UDP-N-acetyl-D-glucosamine + G00014 <=> UDP + G00015 (R05985, EC 2.4.1.143). Catalysed by alpha-1,6-mannosyl-glycoprotein beta-1,2-N-acetylglucosaminyltransferase: Mgat2 (100724305).
(3) (GlcNAc)4 (Man)3 (Asn)1 => (GlcNAc)5 (Man)3 (Asn)1. UDP-N-acetyl-D-glucosamine + G00015 <=> UDP + G00019 (R05986, EC 2.4.1.144). Catalysed by beta-1,4-mannosyl-glycoprotein beta-1,4-N-acetylglucosaminyltransferase: Mgat3 (101787507).
(4) From the product of step 2: (GlcNAc)4 (Man)3 (Asn)1 => (GlcNAc)5 (Man)3 (Asn)1. UDP-N-acetyl-D-glucosamine + G00015 <=> UDP + G00020 (R05987, EC 2.4.1.145). Catalysed by alpha-1,3-mannosylglycoprotein beta-1,4-N-acetylglucosaminyltransferase A/B: Mgat4d (100718982), Mgat4a (100721993), Mgat4b (100725422).
(5) (GlcNAc)5 (Man)3 (Asn)1 => (GlcNAc)6 (Man)3 (Asn)1. UDP-N-acetyl-D-glucosamine + G00020 <=> UDP + G00021 (R05991, EC 2.4.1.155). Catalysed by alpha-1,3(6)-mannosylglycoprotein beta-1,6-N-acetyl-glucosaminyltransferase: Mgat5 (100712879); mannosyl alpha-1,6-glycoprotein beta-1,6-N-acetyl-glucosaminyltransferase, isozyme B: Mgat5b (100723796).
(6) (GlcNAc)6 (Man)3 (Asn)1 => (GlcNAc)7 (Man)3 (Asn)1. UDP-N-acetyl-D-glucosamine + G00021 <=> UDP + G00022 (R05992, EC 2.4.1.201). Catalysed by alpha-1,3-mannosylglycoprotein beta-1,4-N-acetylglucosaminyltransferase C: Mgat4c (100726416).
(7) From the product of step 2: (GlcNAc)4 (Man)3 (Asn)1 => Core fucose. GDP-L-fucose + G00015 <=> GDP + Core fucose (R05988, EC 2.4.1.68). Catalysed by glycoprotein 6-alpha-L-fucosyltransferase: Fut8 (100714958).
(8) Core fucose => (Gal)2 (GlcNAc)4 (LFuc)1 (Man)3 (Asn)1. 2 UDP-D-galactose + Core fucose <=> 2 UDP + G00017 (R05989, EC 2.4.1.38). Catalysed by beta-1,4-galactosyltransferase 1: B4galt1 (100719604); beta-1,4-galactosyltransferase 2: B4galt2 (100724702); beta-1,4-galactosyltransferase 3: B4galt3 (100712729).
(9) (Gal)2 (GlcNAc)4 (LFuc)1 (Man)3 (Asn)1 => DS 3. 2 CMP-N-acetylneuraminate + G00017 <=> 2 CMP + DS 3 (R05990, EC 2.4.3.1). Catalysed by beta-galactoside alpha-2,6-sialyltransferase (sialyltransferase 1): St6gal1 (100730025).

N-glycan precursor trimming (module M00073, complete in this genome):
(1) (Glc)3 (GlcNAc)2 (Man)9 (Asn)1 => (Glc)2 (GlcNAc)2 (Man)9 (Asn)1. H2O + G00009 <=> beta-D-Glucose + G00171 (R05979, EC 3.2.1.106). Catalysed by mannosyl-oligosaccharide glucosidase: Mogs (100736016).
(2) (Glc)2 (GlcNAc)2 (Man)9 (Asn)1 => (Glc)1 (GlcNAc)2 (Man)9 (Asn)1. H2O + G00171 <=> D-Glucose + G00010 (R05980, EC 3.2.1.207). Catalysed by mannosyl-oligosaccharide alpha-1,3-glucosidase: Ganab (100731374).
(3) (Glc)1 (GlcNAc)2 (Man)9 (Asn)1 => (GlcNAc)2 (Man)9 (Asn)1. H2O + G00010 <=> D-Glucose + G00011 (R05981, EC 3.2.1.207). Catalysed by mannosyl-oligosaccharide alpha-1,3-glucosidase: Ganab.
(4) (GlcNAc)2 (Man)9 (Asn)1 => (GlcNAc)2 (Man)8 (Asn)1. H2O + G00011 <=> D-Mannose + G10694 (R06722, EC 3.2.1.209). Catalysed by endoplasmic reticulum Man9GlcNAc2 1,2-alpha-mannosidase: Man1b1 (100715996).
(5) (GlcNAc)2 (Man)8 (Asn)1 => (GlcNAc)2 (Man)5 (Asn)1. G10694 + 3 H2O <=> G00012 + 3 D-Mannose (R12479, EC 3.2.1.113). Catalysed by mannosyl-oligosaccharide alpha-1,2-mannosidase: Man1a2 (100723880), Man1a1 (100732532), Man1c1 (100733888).

Further reactions:
  (Glc)3 (GlcNAc)2 (Man)9 (PP-Dol)1 + Protein asparagine => Dolichyl diphosphate + (Glc)3 (GlcNAc)2 (Man)9 (Asn)1. Protein asparagine + G00008 <=> Dolichyl diphosphate + G00009 (R05976, EC 2.4.99.18). Catalysed by dolichyl-diphosphooligosaccharide---protein glycosyltransferase subunit 4: Ost4 (100725756); dolichyl-diphosphooligosaccharide---protein glycosyltransferase: Stt3a (100720801), Stt3b (100735712); dolichyl-diphosphooligosaccharide---protein glycosyltransferase subunit 1 (ribophorin I): Rpn1 (100721563); dolichyl-diphosphooligosaccharide---protein glycosyltransferase subunit 2 (ribophorin II): Rpn2 (100727934); dolichyl-diphosphooligosaccharide---protein glycosyltransferase subunit DAD1/OST2: Dad1 (100733152); dolichyl-diphosphooligosaccharide---protein glycosyltransferase subunit DDOST/WBP1: Ddost (100719976); dolichyl-diphosphooligosaccharide---protein glycosyltransferase subunit MAGT1/TUSC3: Magt1 (100714677), Tusc3 (100731284); oligosaccharyltransferase complex subunit OSTC: Ostc (100716987); transmembrane protein 258: Tmem258 (100724454); dolichyl-diphosphooligosaccharide--protein glycosyltransferase subunit KCP2: Krtcap2 (100714696).
  Dolichol => Dolichyl phosphate. CTP + Dolichol <=> CDP + Dolichyl phosphate (R01018, EC 2.7.1.108). Catalysed by dolichol kinase: Dolk (100723647).
  GDP-mannose + Dolichyl phosphate => Dolichyl phosphate D-mannose. GDP-mannose + Dolichyl phosphate <=> GDP + Dolichyl phosphate D-mannose (R01009, EC 2.4.1.83). Catalysed by dolichol-phosphate mannosyltransferase: Dpm1 (100729877); dolichol phosphate-mannose biosynthesis regulatory protein: Dpm2 (100725474); dolichol-phosphate mannosyltransferase subunit 3: Dpm3 (100732686).
  (GlcNAc)2 (Man)5 (Asn)1 => (GlcNAc)3 (Man)5 (Asn)1. UDP-N-acetyl-D-glucosamine + G00012 <=> UDP + G00013 (R05983, EC 2.4.1.101). Catalysed by alpha-1,3-mannosyl-glycoprotein beta-1,2-N-acetylglucosaminyltransferase: Mgat1 (100733330).
  Dolichyl diphosphate => Dolichyl phosphate. Dolichyl diphosphate + H2O <=> Dolichyl phosphate + Orthophosphate (R01004, EC 3.6.1.43). Catalysed by dolichyldiphosphatase: Dolpp1 (100719877).
  Polyprenol => Dolichol. Dolichol + NADP+ <=> Polyprenol + NADPH + H+ (R12299, EC 1.3.1.94). Catalysed by 3-oxo-5-alpha-steroid 4-dehydrogenase 3 / polyprenol reductase: Srd5a3 (100727041).
  Polyprenol => ditrans,polycis-Polyprenal. Polyprenol + NAD+ <=> ditrans,polycis-Polyprenal + NADH + H+ (R13402, EC 1.1.1.441). Catalysed by polyprenol dehydrogenase [NAD(P)H]: Dhrsx (100731599).
  ditrans,polycis-Polyprenal => Dolichal. Dolichal + NADP+ <=> ditrans,polycis-Polyprenal + NADPH + H+ (R13444, EC 1.3.1.94). Catalysed by 3-oxo-5-alpha-steroid 4-dehydrogenase 3 / polyprenol reductase: Srd5a3.
  Dolichal => Dolichol. Dolichol + NADP+ <=> Dolichal + NADPH + H+ (R13403, EC 1.1.1.441). Catalysed by polyprenol dehydrogenase [NAD(P)H]: Dhrsx.

Interactions and regulation (reference wiring, genes placed by orthology):
  Key: -> activation, -| inhibition, => induced expression, =| repressed expression, --- binding, -+- dissociation, ..> indirect effect, -/- lost interaction, ... state change.
  Man1b1 is linked to Man1a2/Man1a1/Man1c1 (relation type not given)
  Man1a2/Man1a1/Man1c1 is linked to Mgat1 (relation type not given)

Other genes on the map:
  St6gal2 (100728814): LOW QUALITY PROTEIN: beta-galactoside alpha-2,6-sialyltransferase 2 [K00779; EC 2.4.3.1]

Modules complete in this genome:
  N-glycan precursor biosynthesis (M00055)
  N-glycosylation by oligosaccharyltransferase (M00072)
  N-glycan precursor trimming (M00073)
  N-glycan biosynthesis, complex type (M00075)
